FoF1-type ATP synthase in Caldicellulosiruptor saccharolyticus DSM 8903

Genome GCF_000016545.1 (Clostridia); 8 of 12 orthologous groups present.

- AtpA, FoF1-type ATP synthase, alpha subunit (COG0056; EC 7.1.2.2): CSAC_RS09960 (WP_011917493.1, 507 aa)
  ATP + H2O + 4 H(+)(in) = ADP + phosphate + 5 H(+)(out)
- AtpD, FoF1-type ATP synthase, beta subunit (COG0055; EC 7.1.2.2): CSAC_RS09950 (WP_011917491.1, 467 aa)
  ATP + H2O + 4 H(+)(in) = ADP + phosphate + 5 H(+)(out)
- AtpG, FoF1-type ATP synthase, gamma subunit (COG0224; EC 7.1.2.2): CSAC_RS09955 (WP_011917492.1, 292 aa)
  ATP + H2O + 4 H(+)(in) = ADP + phosphate + 5 H(+)(out)
- AtpH, FoF1-type ATP synthase, delta subunit (COG0712; EC 7.1.2.2): CSAC_RS09965 (WP_011917494.1, 179 aa)
  ATP + H2O + 4 H(+)(in) = ADP + phosphate + 5 H(+)(out)
- AtpC, FoF1-type ATP synthase, epsilon subunit (COG0355; EC 7.1.2.2): CSAC_RS09945 (WP_011917490.1, 137 aa)
  ATP + H2O + 4 H(+)(in) = ADP + phosphate + 5 H(+)(out)
- AtpB, FoF1-type ATP synthase, membrane subunit a (COG0356; EC 7.1.2.2): CSAC_RS09980 (WP_011917497.1, 226 aa)
  ATP + H2O + 4 H(+)(in) = ADP + phosphate + 5 H(+)(out)
- AtpF, FoF1-type ATP synthase, membrane subunit b or b' (COG0711; EC 7.1.2.2): CSAC_RS09970 (WP_011917495.1, 163 aa)
  ATP + H2O + 4 H(+)(in) = ADP + phosphate + 5 H(+)(out)
- AtpE, FoF1-type ATP synthase, membrane subunit c/Archaeal/vacuolar-type H+-ATPase, subunit K (COG0636; EC 7.1.2.2): CSAC_RS09975 (WP_011917496.1, 70 aa)
  ATP + H2O + 4 H(+)(in) = ADP + phosphate + 5 H(+)(out)
Not found in this genome: AtpI (COG3312), AtpZ (COG5336), Atp1 (COG5756), AtpR (COG5757)
